Pathway: Phenylalanine metabolism - Halovivax ruber
KEGG pathway hru00360
Organism: Halovivax ruber (Prokaryotes > Archaea > Methanobacteriota > Halovivax)
The steps and any description are KEGG's general ones. This genome's genes are matched to them by orthology.
Class: Metabolism > Amino acid metabolism

Reactions:
* Phenylacetic acid => Phenylacetyl-CoA. ATP + Phenylacetic acid + CoA <=> AMP + Diphosphate + Phenylacetyl-CoA (R02539, EC 6.2.1.30). Catalysed by phenylacetate-CoA ligase: Halru_2430.
* Phenylacetyl-CoA => 2-(1,2-Epoxy-1,2-dihydrophenyl)acetyl-CoA. Phenylacetyl-CoA + Oxygen + NADPH + H+ <=> 2-(1,2-Epoxy-1,2-dihydrophenyl)acetyl-CoA + H2O + NADP+ (R09838, EC 1.14.13.149). Catalysed by ring-1,2-phenylacetyl-CoA epoxidase subunit PaaA: Halru_1659; ring-1,2-phenylacetyl-CoA epoxidase subunit PaaB: Halru_1660; ring-1,2-phenylacetyl-CoA epoxidase subunit PaaC: Halru_1661.
* 2-(1,2-Epoxy-1,2-dihydrophenyl)acetyl-CoA <=> 2-Oxepin-2(3H)-ylideneacetyl-CoA (R09837, EC 5.3.3.18). Catalysed by 2-(1,2-epoxy-1,2-dihydrophenyl)acetyl-CoA isomerase: Halru_1475.
* 3-Oxo-5,6-dehydrosuberyl-CoA => 5-Carboxy-2-pentenoyl-CoA. 3-Oxo-5,6-dehydrosuberyl-CoA + CoA <=> 5-Carboxy-2-pentenoyl-CoA + Acetyl-CoA (R09839, EC 2.3.1.223). Catalysed by 2-(1,2-epoxy-1,2-dihydrophenyl)acetyl-CoA isomerase: Halru_1475.
* (3S)-3-Hydroxyadipyl-CoA => 3-Oxoadipyl-CoA. (3S)-3-Hydroxyadipyl-CoA + NAD+ <=> 3-Oxoadipyl-CoA + NADH + H+ (R06941, EC 1.1.1.157). Catalysed by 3-hydroxybutyryl-CoA dehydrogenase: Halru_1243, Halru_1708.
* Phenylacetyl-CoA => Phenylacetic acid. Phenylacetyl-CoA + H2O <=> Phenylacetic acid + CoA (R09840, EC 3.1.2.-). Catalysed by acyl-CoA thioesterase: Halru_2429.
* Phenylpyruvate <=> L-Phenylalanine. L-Phenylalanine + 2-Oxoglutarate <=> Phenylpyruvate + L-Glutamate (R00694, EC 2.6.1.1, 2.6.1.9). Catalysed by aspartate aminotransferase: Halru_1805, Halru_0809, Halru_2274; histidinol-phosphate aminotransferase: Halru_1697.
* 2-Phenylacetamide => Phenylacetic acid. 2-Phenylacetamide + H2O <=> Phenylacetic acid + Ammonia (R02540, EC 3.5.1.4). Catalysed by amidase: Halru_2212.
* L-Phenylalanine => 2-Phenylacetamide. L-Phenylalanine + Oxygen <=> 2-Phenylacetamide + CO2 (R00698, EC 1.11.1.21). Catalysed by catalase-peroxidase: Halru_0976.
